One subsystem of EMBL GEMs Bacteroides faecichinchillae JCM 17102, a genome-scale metabolic model of Bacteroides faecichinchillae JCM 17102: 91 reactions and 65 genes.
The model file names no subsystems; reactions are grouped by the subsystem or pathway that their identifiers have in BiGG, VMH, KEGG or MetaCyc, so a group may be only a fragment of its pathway.

1. 4-amino-4-deoxychorismate synthase, EC 2.6.1.85
   Chorismate + L-Glutamine -> 4-amino-4-deoxychorismate + L-Glutamate  (cytosol)
   Genes: WP_025073621.1

2. 4-aminobenzoate synthase, EC 4.1.3.38
   4-amino-4-deoxychorismate -> 4-Aminobenzoate + H+ + Pyruvate  (cytosol)

3. Dihydropteroate synthase, EC 2.5.1.15
   4-Aminobenzoate + 6-hydroxymethyl-dihydropterin pyrophosphate -> Dihydropteroate + Diphosphate  (cytosol)
   Genes: WP_033886508.1

4. Dihydrofolate synthase, EC 6.3.2.17
   ATP + Dihydropteroate + L-Glutamate -> ADP + 7,8-Dihydrofolate + H+ + Phosphate  (cytosol)
   Genes: WP_025075783.1

5. Dihydrofolate reductase, EC 1.5.1.3
   7,8-Dihydrofolate + H+ + NADPH <-> NADP+ + 5,6,7,8-Tetrahydrofolate  (cytosol)
   Genes: WP_025074537.1

6. 1-deoxy-D-xylulose 5-phosphate synthase, EC 2.2.1.7
   Glyceraldehyde 3-phosphate + H+ + Pyruvate -> CO2 + 1-deoxy-D-xylulose 5-phosphate  (cytosol)
   Genes: WP_025074456.1

7. 1-deoxy-D-xylulose reductoisomerase, EC 1.1.1.267
   1-deoxy-D-xylulose 5-phosphate + H+ + NADPH -> 2-C-methyl-D-erythritol 4-phosphate + NADP+  (cytosol)

8. 2-C-methyl-D-erythritol 4-phosphate cytidylyltransferase, EC 2.7.7.60
   2-C-methyl-D-erythritol 4-phosphate + CTP + H+ -> 4-(cytidine 5'-diphospho)-2-C-methyl-D-erythritol + Diphosphate  (cytosol)
   Genes: WP_025075719.1

9. 4-(cytidine 5'-diphospho)-2-C-methyl-D-erythritol kinase, EC 2.7.1.148
   4-(cytidine 5'-diphospho)-2-C-methyl-D-erythritol + ATP -> 2-phospho-4-(cytidine 5'-diphospho)-2-C-methyl-D-erythritol + ADP + H+  (cytosol)
   Genes: WP_025073521.1

10. 2-C-methyl-D-erythritol 2,4-cyclodiphosphate synthase, EC 4.6.1.12
   2-phospho-4-(cytidine 5'-diphospho)-2-C-methyl-D-erythritol -> 2-C-methyl-D-erythritol 2,4-cyclodiphosphate + CMP  (cytosol)
   Genes: WP_025075932.1

11. 2C-methyl-D-erythritol 2,4 cyclodiphosphate dehydratase
   2-C-methyl-D-erythritol 2,4-cyclodiphosphate + NADH -> 1-hydroxy-2-methyl-2-(E)-butenyl 4-diphosphate + H2O + NAD+  (cytosol)

12. 1-hydroxy-2-methyl-2-(E)-butenyl 4-diphosphate reductase (dmpp), EC 1.17.1.2
   H+ + 1-hydroxy-2-methyl-2-(E)-butenyl 4-diphosphate + NADH -> Dimethylallyl diphosphate + H2O + NAD+  (cytosol)
   Genes: WP_025074524.1 or WP_025075265.1

13. Dimethylallyltranstransferase, EC 2.5.1.1
   Dimethylallyl diphosphate + Isopentenyl diphosphate -> Geranyl diphosphate + Diphosphate  (cytosol)
   Genes: WP_025074527.1 or WP_025075553.1

14. Geranyltranstransferase, EC 2.5.1.10
   Geranyl diphosphate + Isopentenyl diphosphate -> Farnesyl diphosphate + Diphosphate  (cytosol)
   Genes: WP_025074527.1 or WP_025075553.1

15. Octaprenyl pyrophosphate synthase, EC 2.5.1.90
   Farnesyl diphosphate + 5 Isopentenyl diphosphate -> All-trans-Octaprenyl diphosphate + 5 Diphosphate  (cytosol)
   Genes: WP_025075553.1

16. 1,4-dihydroxy-2-naphthoate octaprenyltransferase
   1,4-Dihydroxy-2-naphthoate + All-trans-Octaprenyl diphosphate -> 2-Demethylmenaquinone 8 + CO2 + H+ + Diphosphate  (cytosol)

17. 1,4-dihydroxy-2-naphthoate octaprenyltransferase, EC 2.5.1.74
   1,4-Dihydroxy-2-naphthoate + H+ + All-trans-Octaprenyl diphosphate -> 2-Demethylmenaquinol 8 + CO2 + Diphosphate  (cytosol)

18. S-adenosylmethione:2-demthylmenaquinole methyltransferase (menaquinone 8), EC 2.1.1.163
   2-Demethylmenaquinol 8 + S-Adenosyl-L-methionine -> S-Adenosyl-L-homocysteine + H+ + Menaquinol 8  (cytosol)
   Genes: WP_025074275.1

19. Undecaprenyl diphosphate synthase, EC 2.5.1, 2.5.1.31, 2.5.1.
   Farnesyl diphosphate + 8 Isopentenyl diphosphate -> 8 Diphosphate + Undecaprenyl diphosphate  (cytosol)
   Genes: WP_025073924.1

20. 1-hydroxy-2-methyl-2-(E)-butenyl 4-diphosphate reductase (ipdp), EC 1.17.1.2
   H+ + 1-hydroxy-2-methyl-2-(E)-butenyl 4-diphosphate + NADH -> H2O + Isopentenyl diphosphate + NAD+  (cytosol)
   Genes: WP_025074524.1 or WP_025075265.1

21. Pyridoxine 5'-phosphate synthase
   1-deoxy-D-xylulose 5-phosphate + NAD+ + O-Phospho-4-hydroxy-L-threonine -> CO2 + H+ + 2 H2O + NADH + Pyridoxine 5'-phosphate + Phosphate  (cytosol)
   Genes: WP_025075247.1 or (WP_025075247.1 and WP_025075724.1)

22. Pyridoxine 5'-phosphate oxidase (anaerboic
   NAD+ + Pyridoxine 5'-phosphate -> H+ + NADH + Pyridoxal 5'-phosphate  (cytosol)

23. D-alanine transaminase
   D-Alanine + Pyridoxal 5'-phosphate -> Pyridoxamine 5'-phosphate + Pyruvate  (cytosol)
   Genes: WP_025073608.1

24. Hypothetical enyme, EC 3.1.3.74
   H2O + Pyridoxamine 5'-phosphate -> Phosphate + Pyridoxamine  (cytosol)
   Genes: WP_025073959.1

25. Pyridoxamine kinase, EC 2.7.1.35
   ATP + Pyridoxamine -> ADP + H+ + Pyridoxamine 5'-phosphate  (cytosol)
   Genes: WP_025073773.1

26. Pyridoxamine 5'-phosphate oxidase, EC 1.4.3.5
   H2O + O2 + Pyridoxamine 5'-phosphate -> Hydrogen peroxide + Ammonium + Pyridoxal 5'-phosphate  (cytosol)

27. Alanine transaminase
   L-Alanine + Pyridoxal 5'-phosphate -> Pyridoxamine 5'-phosphate + Pyruvate  (cytosol)
   Genes: WP_025073608.1

28. Pyridoxal 5-phosphate phosphatase, EC 3.1.3.74
   H2O + Pyridoxal 5'-phosphate -> Phosphate + Pyridoxal  (cytosol)
   Genes: WP_025073959.1 or WP_025074665.1 or WP_025075026.1

29. Pyridoxal kinase, EC 2.7.1.35
   ATP + Pyridoxal -> ADP + H+ + Pyridoxal 5'-phosphate  (cytosol)
   Genes: WP_025073773.1

30. Pyridoxine 5-phosphate phosphatase, EC 3.1.3.74
   H2O + Pyridoxine 5'-phosphate -> Phosphate + Pyridoxine  (cytosol)
   Genes: WP_025073959.1 or WP_025074665.1 or WP_025075026.1

31. Pyridoxine kinase, EC 2.7.1.35
   ATP + Pyridoxine -> ADP + H+ + Pyridoxine 5'-phosphate  (cytosol)
   Genes: WP_025073773.1

32. Thiazole phosphate synthesis
   ATP + L-Cysteine + 1-deoxy-D-xylulose 5-phosphate + L-Tyrosine -> 4-Methyl-5-(2-phosphoethyl)-thiazole + L-Alanine + AMP + CO2 + H+ + H2O + Diphosphate + 4-Hydroxy-benzyl alcohol  (cytosol)
   Genes: WP_033886979.1

33. Thiamine-phosphate diphosphorylase, EC 2.5.1.3
   2-Methyl-4-amino-5-hydroxymethylpyrimidine diphosphate + 4-Methyl-5-(2-phosphoethyl)-thiazole + H+ -> Diphosphate + Thiamin monophosphate  (cytosol)
   Genes: WP_025073566.1 or WP_025075307.1

34. Thiamine-phosphate kinase, EC 2.7.4.16
   ATP + Thiamin monophosphate -> ADP + Thiamine diphosphate  (cytosol)
   Genes: WP_025076252.1

35. O-Phospho-4-hydroxy-L-threonine:2-oxoglutarate aminotransferase, EC 2.6.1.52
   L-Glutamate + 2-Oxo-3-hydroxy-4-phosphobutanoate <-> 2-Oxoglutarate + O-Phospho-4-hydroxy-L-threonine  (cytosol)
   Genes: WP_025074243.1

36. 4-Hydroxy-L-threonine synthase, EC 4.2.3.1
   H2O + O-Phospho-4-hydroxy-L-threonine -> 4-Hydroxy-L-threonine + Phosphate  (cytosol)
   Genes: WP_025074879.1

37. 4-Hydroxy-L-threonine kinase, EC 2.7.1
   4-Hydroxy-L-threonine + ATP -> ADP + H+ + O-Phospho-4-hydroxy-L-threonine  (cytosol)

38. 4-amino-2-methyl-5-phosphomethylpyrimidine synthetase
   5-amino-1-(5-phospho-D-ribosyl)imidazole + H2O -> 4-Amino-2-methyl-5-phosphomethylpyrimidine + 2 Formate + 4 H+  (cytosol)
   Genes: WP_025073564.1

39. Phosphomethylpyrimidine kinase, EC 2.7.4.7
   4-Amino-2-methyl-5-phosphomethylpyrimidine + ATP -> 2-Methyl-4-amino-5-hydroxymethylpyrimidine diphosphate + ADP  (cytosol)
   Genes: WP_025075307.1

40. 4-amino-2-methyl-5-phosphomethylpyrimidine synthetase
   5-amino-1-(5-phospho-D-ribosyl)imidazole + H2O + NAD+ -> 4-Amino-2-methyl-5-phosphomethylpyrimidine + 2 Formate + 3 H+ + NADH  (cytosol)
   Genes: WP_025073564.1

41. Aspartate 1-decarboxylase, EC 4.1.1.15
   L-Aspartate + H+ -> Beta-Alanine + CO2  (cytosol)
   Genes: WP_025074321.1

42. Pantothenate synthase, EC 6.3.2.1
   Beta-Alanine + ATP + (R)-Pantoate -> AMP + H+ + (R)-Pantothenate + Diphosphate  (cytosol)
   Genes: WP_025074320.1

43. Pantothenate kinase, EC 2.7.1.33
   ATP + (R)-Pantothenate -> D-4'-Phosphopantothenate + ADP + H+  (cytosol)
   Genes: WP_025075883.1 or WP_033886779.1

44. Phosphopantothenate-cysteine ligase, EC 6.3.2.5
   D-4'-Phosphopantothenate + CTP + L-Cysteine -> N-((R)-4-Phosphopantothenoyl)-L-cysteine + CMP + H+ + Diphosphate  (cytosol)
   Genes: WP_025076200.1

45. Phosphopantothenoylcysteine decarboxylase, EC 4.1.1.36
   N-((R)-4-Phosphopantothenoyl)-L-cysteine + H+ -> CO2 + Pantetheine 4'-phosphate  (cytosol)
   Genes: WP_025076200.1

46. Pantetheine-phosphate adenylyltransferase, EC 2.7.7.3
   ATP + H+ + Pantetheine 4'-phosphate -> Dephospho-CoA + Diphosphate  (cytosol)
   Genes: WP_025076358.1

47. Dephospho-CoA kinase, EC 2.7.1.24
   ATP + Dephospho-CoA -> ADP + CoA + H+  (cytosol)
   Genes: WP_025073856.1

48. L-aspartate oxidase
   L-Aspartate + Ubiquinone-8 -> H+ + Iminoaspartate + Ubiquinol-8  (cytosol)
   Genes: WP_025076007.1

49. Quinolinate synthase, EC 2.5.1.72
   Dihydroxyacetone phosphate + Iminoaspartate -> 2 H2O + Phosphate + Quinolinate  (cytosol)
   Genes: WP_025075996.1

50. Nicotinate-nucleotide diphosphorylase (carboxylating), EC 2.4.2.19
   2 H+ + 5-Phospho-alpha-D-ribose 1-diphosphate + Quinolinate -> CO2 + Nicotinate D-ribonucleotide + Diphosphate  (cytosol)

51. L-aspartate oxidase
   L-Aspartate + Menaquinone 8 -> H+ + Iminoaspartate + Menaquinol 8  (cytosol)
   Genes: WP_025076007.1

52. L-aspartate oxidase, EC 1.5.99
   L-Aspartate + Fumarate -> H+ + Iminoaspartate + Succinate  (cytosol)
   Genes: WP_025076007.1

53. L-aspartate oxidase, EC 1.4.3.16
   L-Aspartate + O2 -> H+ + Hydrogen peroxide + Iminoaspartate  (cytosol)
   Genes: WP_025076007.1

54. Cobinamide adenyltransferase, EC 2.5.1.17
   ATP + Cobinamide + H+ <-> Adenosyl cobinamide + Inorganic triphosphate  (cytosol)
   Genes: WP_004301307.1

55. Cob(I)alamin adenosyltransferase, EC 2.5.1.17
   ATP + Cob(I)alamin + H+ <-> Adenosylcobalamin + Inorganic triphosphate  (cytosol)
   Genes: WP_004301307.1

56. Cobinamide adenyltransferase
   ATP + Cobinamide + H2O -> Adenosyl cobinamide + Phosphate + Diphosphate  (cytosol)

57. Cob(I)alamin adenosyltransferase, EC 2.5.1.17
   ATP + Cob(I)alamin + H2O -> Adenosylcobalamin + Phosphate + Diphosphate  (cytosol)

58. Chorismate pyruvate lyase, EC 4.1.3.40
   Chorismate -> 4-Hydroxybenzoate + Pyruvate  (cytosol)
   Genes: WP_025073621.1

59. 3,4-Dihydroxy-2-butanone-4-phosphate synthase, EC 4.1.99.12
   D-Ribulose 5-phosphate -> 3,4-dihydroxy-2-butanone 4-phosphate + Formate + H+  (cytosol)
   Genes: WP_025074895.1

60. Riboflavin synthase, EC 2.5.1.78
   4-(1-D-Ribitylamino)-5-aminouracil + 3,4-dihydroxy-2-butanone 4-phosphate -> 6,7-Dimethyl-8-(1-D-ribityl)lumazine + 2 H2O + Phosphate  (cytosol)
   Genes: WP_025074298.1 or (WP_025074298.1 and WP_025075799.1)

61. Riboflavin synthase, EC 2.5.1.9
   2 6,7-Dimethyl-8-(1-D-ribityl)lumazine -> 4-(1-D-Ribitylamino)-5-aminouracil + Riboflavin  (cytosol)
   Genes: WP_025074298.1 or (WP_025074298.1 and WP_025075799.1)

62. Riboflavin kinase, EC 2.7.1.26
   ATP + Riboflavin -> ADP + FMN + H+  (cytosol)
   Genes: WP_025075220.1

63. FMN adenylyltransferase, EC 2.7.7.2
   ATP + FMN + H+ -> FAD + Diphosphate  (cytosol)
   Genes: WP_025075220.1

64. Erythrose 4-phosphate dehydrogenase, EC 1.2.1.72
   D-Erythrose 4-phosphate + H2O + NAD+ <-> 4-Phospho-D-erythronate + 2 H+ + NADH  (cytosol)

65. Erythronate 4-phosphate (4per) dehydrogenase, EC 1.1.1.290
   4-Phospho-D-erythronate + NAD+ <-> H+ + NADH + 2-Oxo-3-hydroxy-4-phosphobutanoate  (cytosol)
   Genes: WP_025074672.1

66. GDP diphosphokinase, EC 2.7.6.5
   ATP + GDP -> AMP + H+ + Guanosine 3',5'-bis(diphosphate)  (cytosol)
   Genes: WP_025073585.1

67. Guanosine-3',5'-bis(diphosphate) 3'-diphosphatase, EC 3.1.7.2
   H2O + Guanosine 3',5'-bis(diphosphate) -> GDP + Diphosphate  (cytosol)
   Genes: WP_025075260.1

68. Glutathione oxidoreductase, EC 1.8.1.7
   Oxidized glutathione + H+ + NADPH <-> 2 Reduced glutathione + NADP+  (cytosol)
   Genes: WP_025074378.1 or WP_025074978.1

69. GTP cyclohydrolase I, EC 3.5.4.16
   GTP + H2O -> 2-Amino-4-hydroxy-6-(erythro-1,2,3-trihydroxypropyl)dihydropteridine triphosphate + Formate + H+  (cytosol)
   Genes: WP_025075712.1 or WP_025075839.1

70. Dihydroneopterin triphosphate pyrophosphatase, EC 3.6.1.67
   2-Amino-4-hydroxy-6-(erythro-1,2,3-trihydroxypropyl)dihydropteridine triphosphate + H2O -> Dihydroneopterin monophosphate + H+ + Diphosphate  (cytosol)
   Genes: WP_025075984.1

71. Dihydroneopterin monophosphate dephosphorylase, EC 3.6.1.-
   Dihydroneopterin monophosphate + H2O -> Dihydroneopterin + Phosphate  (cytosol)
   Genes: WP_025075984.1

72. Dihydroneopterin aldolase reversible, EC 4.1.2.25
   Dihydroneopterin <-> 6-hydroxymethyl dihydropterin + Glycolaldehyde  (cytosol)
   Genes: WP_025074347.1

73. 6-hydroxymethyl-dihydropterin pyrophosphokinase, EC 2.7.6.3
   6-hydroxymethyl dihydropterin + ATP -> 6-hydroxymethyl-dihydropterin pyrophosphate + AMP + H+  (cytosol)
   Genes: WP_025075528.1

74. GTP cyclohydrolase II (25drapp), EC 3.5.4.25
   GTP + 3 H2O -> 2,5-Diamino-6-(ribosylamino)-4-(3H)-pyrimidinone 5'-phosphate + Formate + 2 H+ + Diphosphate  (cytosol)
   Genes: WP_025074895.1

75. Diaminohydroxyphosphoribosylaminopryrimidine deaminase (25drapp), EC 3.5.4.26
   2,5-Diamino-6-(ribosylamino)-4-(3H)-pyrimidinone 5'-phosphate + H+ + H2O -> 5-Amino-6-(5'-phosphoribosylamino)uracil + Ammonium  (cytosol)
   Genes: WP_025073923.1

76. 5-amino-6-(5-phosphoribosylamino)uracil reductase, EC 1.1.1.193
   5-Amino-6-(5'-phosphoribosylamino)uracil + H+ + NADPH -> 5-Amino-6-(5'-phosphoribitylamino)uracil + NADP+  (cytosol)
   Genes: WP_025073923.1

77. Pyrimidine phosphatase, EC 3.1.3.-
   5-Amino-6-(5'-phosphoribitylamino)uracil + H2O -> 4-(1-D-Ribitylamino)-5-aminouracil + Phosphate  (cytosol)

78. GTP diphosphokinase, EC 2.7.6.5
   ATP + GTP -> AMP + Guanosine 3'-diphosphate 5'-triphosphate + H+  (cytosol)
   Genes: WP_025073585.1 or WP_025076059.1

79. Guanosine 3'-diphosphate 5'-triphosphate 3'-diphosphatase, EC 3.1.7.2
   Guanosine 3'-diphosphate 5'-triphosphate + H2O -> GTP + Diphosphate  (cytosol)
   Genes: WP_025075260.1

80. Hydroxymethylpyrimidine kinase (ATP), EC 2.7.1.49
   4-Amino-5-hydroxymethyl-2-methylpyrimidine + ATP -> 4-Amino-2-methyl-5-phosphomethylpyrimidine + ADP + H+  (cytosol)
   Genes: WP_025073773.1 or WP_025075307.1

81. Isochorismate synthase, EC 5.4.4.2
   Chorismate <-> Isochorismate  (cytosol)
   Genes: WP_025075025.1

82. 3-methyl-2-oxobutanoate hydroxymethyltransferase, EC 2.1.2.11
   3-Methyl-2-oxobutanoate + H2O + 5,10-Methylenetetrahydrofolate -> 2-Dehydropantoate + 5,6,7,8-Tetrahydrofolate  (cytosol)
   Genes: WP_025073583.1

83. 2-dehydropantoate 2-reductase, EC 1.1.1.169
   2-Dehydropantoate + H+ + NADPH -> NADP+ + (R)-Pantoate  (cytosol)

84. NAD diphosphatase, EC 3.6.1.9
   H2O + NAD+ -> AMP + 2 H+ + NMN  (cytosol)
   Genes: WP_025074166.1 or WP_025074376.1

85. Nicotinamide-nucleotide adenylyltransferase, EC 2.7.7.18
   ATP + H+ + NMN -> NAD+ + Diphosphate  (cytosol)
   Genes: WP_025073713.1 or WP_025074555.1

86. NAD kinase, EC 2.7.1.23
   ATP + NAD+ -> ADP + H+ + NADP+  (cytosol)
   Genes: WP_025075725.1

87. NAD synthase (nh3), EC 6.3.1.5
   ATP + Deamino-NAD+ + Ammonium -> AMP + H+ + NAD+ + Diphosphate  (cytosol)
   Genes: WP_025074666.1

88. Ribosylnicotinamide kinase, EC 2.7.1.22
   ATP + N Ribosylnicotinamide C11H15N2O5 -> ADP + H+ + NMN  (cytosol)

89. O-succinylbenzoate-CoA synthase, EC 4.2.1.113
   2-Succinyl-6-hydroxy-2,4-cyclohexadiene-1-carboxylate -> H2O + O-Succinylbenzoate  (cytosol)
   Genes: WP_025075022.1

90. O-succinylbenzoate-CoA ligase, EC 6.2.1.26
   ATP + CoA + O-Succinylbenzoate -> AMP + Diphosphate + O-Succinylbenzoyl-CoA  (cytosol)
   Genes: WP_025075021.1

91. Naphthoate synthase, EC 4.1.3.36
   O-Succinylbenzoyl-CoA -> CoA + 1,4-Dihydroxy-2-naphthoate  (cytosol)
   Genes: WP_025075023.1

Genes: WP_025074879.1, WP_025073621.1, WP_025073608.1, WP_025074275.1, WP_025073564.1, WP_025073923.1, WP_025074321.1, WP_025076007.1, WP_004301307.1, WP_025073521.1, WP_025074895.1, WP_025074537.1, WP_025075783.1, WP_025074347.1, WP_033886508.1, WP_025074527.1, WP_025075553.1, WP_025074524.1, WP_025075265.1, WP_025075984.1, WP_025073856.1, WP_025074456.1, WP_025075220.1, WP_025073585.1, WP_025075260.1, WP_025074378.1, WP_025074978.1, WP_025075712.1, WP_025075839.1, WP_025076059.1, WP_025073773.1, WP_025075307.1, WP_025075528.1, WP_025073959.1, WP_025075025.1, WP_025075932.1, WP_025075719.1, WP_025073583.1, WP_025074166.1, WP_025074376.1, WP_025075725.1, WP_025074666.1, WP_025073713.1, WP_025074555.1, WP_025075023.1, WP_025074243.1, WP_025074320.1, WP_025075247.1, WP_025075724.1, WP_025074665.1, WP_025075026.1, WP_025074672.1, WP_025075883.1, WP_033886779.1, WP_025076200.1, WP_025076358.1, WP_025075996.1, WP_025074298.1, WP_025075799.1, WP_025075021.1, WP_025075022.1, WP_033886979.1, WP_025076252.1, WP_025073566.1, WP_025073924.1

Subsystem: Cofactor and Prosthetic Group Biosynthesis